Clusters of the STRING functional association network
Organism: Citrus sinensis

Mixed, incl. Plant protein of unknown function (DUF868), and Cytokinin-induced F-Box protein AT3G44326-like: A0A067DRK5, A0A067E748, A0A067FCB2, A0A067FDF4, A0A067HAH5
Mixed, incl. Protein of unknown function, DUF617, and Armadillo/beta-catenin-like repeat: A0A067CYY2, A0A067DIF6, A0A067E673, A0A067F382, A0A067GK96
Mixed, incl. Cytochrome c oxidase assembly protein CtaG/Cox11, domain superfamily, and Protein of unknown function (DUF630): A0A067DZI6, A0A067ESY4, A0A067FQ72, A0A067FYK9, A0A067GN98
Mixed, incl. F-box protein FBS1-like, and FCS-Like Zinc finger 1/2/3: A0A067DAX7, A0A067G0J5, A0A067GGK8, A0A067GJZ5, A0A067GNT9
Mixed, incl. Cytokinin-induced F-Box protein AT3G44326-like, and Methyltransferase domain: A0A067E1N5, A0A067F167, A0A067FE70, A0A067FLM9, A0A067GRZ5
Mixed, incl. Small auxin-up RNA, and Wound-induced protein WI12: A0A067D4Z9, A0A067DII7, A0A067DIW3, A0A067DIW9, A0A067DQ31, A0A067DSD1, A0A067DTS2, A0A067DUU5, A0A067DXI0, A0A067E6R0, A0A067E7U9, A0A067EBQ4, A0A067EH69, A0A067F2B2, A0A067F7I0, A0A067FAZ2, A0A067FLD4, A0A067FQ66, A0A067G3E4, A0A067G4D4, A0A067GKE0
U4/U6 x U5 tri-snRNP complex, and U5 snRNA binding: A0A067D413, A0A067DL85, A0A067DMN3, A0A067E0I7, A0A067E2H6, A0A067E8P0, A0A067EC34, A0A067EEF8, A0A067F152, A0A067F6M7, A0A067F824, A0A067FIN3, A0A067FNX0, A0A067GR36, A0A067GSR9, A0A067GUW6
Mostly uncharacterized, incl. Wound-induced protein WI12, and Cortical endoplasmic reticulum: A0A067DSD1, A0A067DTS2, A0A067DUU5, A0A067DXI0, A0A067E7U9, A0A067EBQ4, A0A067F2B2, A0A067FAZ2, A0A067FLD4, A0A067G3E4, A0A067G4D4, A0A067GKE0
Mixed, incl. Cortical endoplasmic reticulum, and Cellular response to glucose starvation: A0A067DSD1, A0A067DUU5, A0A067E7U9, A0A067G3E4, A0A067G4D4, A0A067GKE0
Spliceosomal tri-snRNP complex assembly, and U4/U6 x U5 tri-snRNP complex: A0A067D413, A0A067DL85, A0A067DMN3, A0A067E0I7, A0A067EC34, A0A067F152, A0A067F824, A0A067FIN3, A0A067FNX0, A0A067GSR9, A0A067GUW6
Mixed, incl. Domain of unknown function (DUF3511), and RPM1-interacting protein 4/NOI4: A0A067D4Z9, A0A067DII7, A0A067DIW3, A0A067EH69, A0A067F7I0, A0A067FQ66
Mixed, incl. Cytokinin-induced F-Box protein AT3G44326-like, and Drought induced 19 protein (Di19), zinc-binding: A0A067D8T1, A0A067DLJ0, A0A067DMS5, A0A067E0P9, A0A067E566, A0A067EP72, A0A067F0W4, A0A067F479, A0A067G181, A0A067GFM2, A0A067GGV7, A0A067GSA6, A0A067GXM4, A0A067HEU1
Mixed, incl. FR47-like protein, and Plant protein of unknown function (DUF868): A0A067DLJ0, A0A067DMS5, A0A067E0P9, A0A067E566, A0A067EP72, A0A067F0W4, A0A067F479, A0A067GGV7
U5 snRNA binding, and PRP1 splicing factor, N-terminal: A0A067D413, A0A067E0I7, A0A067EC34, A0A067F824, A0A067FIN3
Mixed, incl. Transcription factor bHLH91-like, and Protein MIZU-KUSSEI 1-like, plant: A0A067EYY7, A0A067FAM0, A0A067FBT2, A0A067FQQ5, A0A067GAP2
Mixed, incl. Plant invertase/pectin methylesterase inhibitor, and Malectin domain: A0A067D0C5, A0A067DBD9, A0A067DCG5, A0A067DG70, A0A067DIJ7, A0A067DPI2, A0A067DTX7, A0A067EDN9, A0A067ELM9, A0A067EP43, A0A067F4B7, A0A067F8W6, A0A067FDK7, A0A067FUL9, A0A067GJ32, A0A067H0J9, A0A067H4A0, A0A067H8M1
Mixed, incl. Plant invertase/pectin methylesterase inhibitor, and Protein of unknown function (DUF630): A0A067DBD9, A0A067DIJ7, A0A067DPI2, A0A067ELM9, A0A067EP43, A0A067F4B7, A0A067FDK7, A0A067FUL9, A0A067GJ32, A0A067H8M1
Mixed, incl. Protein of unknown function (DUF1218), and Eukaryotic aspartyl protease: A0A067DPI2, A0A067ELM9, A0A067F4B7, A0A067FDK7, A0A067FUL9
Mixed, incl. Cytokinin-induced F-Box protein AT3G44326-like, and Transcriptional repressor, ovate: A0A067E0U2, A0A067F525, A0A067FTE8, A0A067FVN4, A0A067GGI8
Repressor, and Transport inhibitor response 1 domain: A0A067DJZ5, A0A067DSL8, A0A067DW07, A0A067E6F4, A0A067E8Y4, A0A067ET00, A0A067EZ20, A0A067F0D3, A0A067FDM0, A0A067FMC5, A0A067G2H0, A0A067G7W0, A0A067GK94, A0A067GMF4, A0A067GNI2, A0A067GYK6, A0A067HBG0, A0A067HFV6, A0A067HHE3
Transport inhibitor response 1 domain, and AUX/IAA family: A0A067DJZ5, A0A067DSL8, A0A067ET00, A0A067F0D3, A0A067FMC5, A0A067G2H0, A0A067G7W0, A0A067GK94, A0A067HFV6, A0A067HHE3
Transport inhibitor response 1 domain, and AUX/IAA protein: A0A067DJZ5, A0A067FMC5, A0A067G7W0, A0A067GK94, A0A067HHE3
Mixed, incl. Auxin binding, and Domain of unknown function DUF630: A0A067DW07, A0A067E8Y4, A0A067FDM0, A0A067GMF4, A0A067HBG0
Mixed, incl. Regulatory protein NPR, and Respiratory burst NADPH oxidase: A0A067D4Y5, A0A067D901, A0A067DC64, A0A067DCI0, A0A067DJE8, A0A067DKM3, A0A067DM32, A0A067DT65, A0A067DT89, A0A067FH13, A0A067G2F6, A0A067G6T6, A0A067GI28, A0A067GN68, A0A067GQU9, A0A067HF32
Mixed, incl. Regulatory protein NPR, and Legume lectin: A0A067D4Y5, A0A067DCI0, A0A067DJE8, A0A067DKM3, A0A067DT89, A0A067FH13, A0A067G6T6, A0A067GI28, A0A067GQU9, A0A067HF32
Mixed, incl. Legume lectin, and Cell-matrix adhesion: A0A067DJE8, A0A067DT89, A0A067FH13, A0A067G6T6, A0A067GI28
Respiratory burst NADPH oxidase, and Plant-type secondary cell wall biogenesis: A0A067D901, A0A067DC64, A0A067DM32, A0A067G2F6, A0A067GN68
Mixed, incl. Protein of unknown function DUF868, plant, and Adaptor protein Cbl, N-terminal domain superfamily: A0A067DK45, A0A067DMI5, A0A067EIF7, A0A067F0J3, A0A067H3Y6
Mixed, incl. K-box region, and Domain of unknown function (DUF3511): A0A067DGW9, A0A067DIU0, A0A067DW99, A0A067EEN6, A0A067EFE4, A0A067EJG9, A0A067EM88, A0A067EN52, A0A067FDL1, A0A067FTS7, A0A067G0T1, A0A067G6F4, A0A067H106, A0A067H2R0, A0A067H7W9
Mixed, incl. Protein of unknown function (DUF1639), and Anaerobic respiration: A0A067EM88, A0A067EN52, A0A067FTS7, A0A067G0T1, A0A067H106
Mixed, incl. Domain of unknown function (DUF3511), and K-box region: A0A067DGW9, A0A067DW99, A0A067EFE4, A0A067FDL1, A0A067H2R0, A0A067H7W9
Mixed, incl. CASP-like protein 5, and G-patch domain: A0A067D646, A0A067DAM1, A0A067E2S3, A0A067EGY3, A0A067FPJ7
Mixed, incl. Glycosyltransferase 34, and L-histidine transmembrane transport: A0A067DG83, A0A067DHR1, A0A067E940, A0A067EPX3, A0A067EWZ8, A0A067FPX5, A0A067FSY3, A0A067FWB8, A0A067FZ46, A0A067GKQ8, A0A067GQD0, A0A067H489, A0A067H5K9
Glycosyltransferase 34, and L-histidine transmembrane transport: A0A067E940, A0A067EWZ8, A0A067FSY3, A0A067FWB8, A0A067GQD0, A0A067H5K9
Mixed, incl. Zinc finger protein WIP, and Non-membrane spanning protein tyrosine kinase activity: A0A067DG83, A0A067EPX3, A0A067FZ46, A0A067GKQ8, A0A067H489
Isoflavonoid biosynthesis, and Urea transport: A0A067DFV4, A0A067DV48, A0A067ENR2, TIP1-3, PIP1-2
Eukaryotic homologues of bacterial periplasmic substrate binding proteins., and Protein DMP: A0A067DKC7, A0A067DNC3, A0A067EN55, A0A067ETM8, A0A067FJ11
Mixed, incl. Expansin, and Plant zinc cluster domain: A0A067D6A5, A0A067E7E0, A0A067EGC8, A0A067EH46, A0A067EIW8, A0A067EU02, A0A067F077, A0A067FE73, A0A067FT03, A0A067FZR1, A0A067HEM2
Mixed, incl. TPR repeat-containing thioredoxin TTL1-4, and Chitinase class I: A0A067E7E0, A0A067EGC8, A0A067EH46, A0A067F077, A0A067HEM2
Mixed, incl. Transcription factor, TCP, and HD-ZIP protein, N-terminal: A0A067DMF6, A0A067ENE6, A0A067FCK8, A0A067FRC1, A0A067G801, A0A067H8T0, A0A067HCG8
